Mycoplasmopsis bovis 2019-043682
================================

Carbohydrate-active enzymes of this genome, by CAZy family (locus or protein name [GenBank protein]).
Taxonomy ID: 28903
Lineage: cellular organisms; Bacteria; Bacillati; Mycoplasmatota; Mycoplasmoidales; Metamycoplasmataceae; Mycoplasmopsis
GlycosylTransferases (GT) in 3 proteins

GT2 (3): H0I37_01515 [QLI75390.1]; H0I37_01815 [QLI75443.1]; H0I37_00315 [QLI75198.1]